Hydrogen sulfide biosynthesis in Pseudozobellia thermophila

Class: Sulfur metabolism. Proteins placed by automatic annotation (unreviewed entries).

Sub-pathway: hydrogen sulfide from sulfite (NADPH route)
Step 1 of 1: assimilatory sulfite reductase (NADPH) (EC 1.8.1.2). Genes: cysI (SAMN04488513_103360, A0A1M6I7K8)
  hydrogen sulfide + 3 NADP(+) + 3 H2O = sulfite + 3 NADPH + 4 H(+) [RHEA:13801]
